MapMan bin: Photosynthesis > photophosphorylation > photosystem II > PS-II complex > reaction center complex > component CP43/PsbC
Species: Chenopodium quinoa
Database: MapMan bin assignment (PLAZA 5.0)
Identifier: 1.1.1.2.1.4
Parent bin: Photosynthesis > photophosphorylation > photosystem II > PS-II complex > reaction center complex

Genes assigned to this bin (1):
- AUR62039872
